# Cell division > DNA replication > preinitiation

Organism: Beta vulgaris subsp. vulgaris
Source: MapMan bin assignment (MapMan store resource 534)

Cell division > DNA replication > preinitiation > origin recognition complex (10):
- bv1_004470_uddn
- bv2_031470_kwsc
- bv2_046450_hpqg
- bv3_066990_jrqm
- bv4_072530_migu
- bv4_085280_doyk
- bv6_143040_jady
- bv6_154090_akrq
- bv_015140_pxco
- bv_017960_cdux

Cell division > DNA replication > preinitiation > MCM replicative DNA helicase complex (9):
bv2_030060_fhkw, bv5_121750_juqn, bv7_162700_jaou, bv8_188560_unzu, bv8_192560_chpa, bv9_216860_tmjz, bv_002750_jnue, bv_003110_wnzs, bv_033410_upeq

Cell division > DNA replication > preinitiation > helicase auxiliary factor (CDT1) (3):
bv5_120950_ckay, bv7_178160_maqt, bv6_127870_crju

Cell division > DNA replication > preinitiation > helicase loading factor (CDC6) (1):
bv7_172450_whas

Cell division > DNA replication > preinitiation > DNA topoisomerase (TOP1) (1):
- bv4_089570_dyho

Cell division > DNA replication > preinitiation > DNA topoisomerase (TOP2) (1):
- bv2_029200_qosc

Cell division > DNA replication > preinitiation > chromatin stabilizing factor (TSK) (1):
- bv6_133090_trtp

Identifier: 13.1.1
Parent bin: Cell division > DNA replication
Child terms with annotated genes: Cell division > DNA replication > preinitiation > origin recognition complex (10); Cell division > DNA replication > preinitiation > MCM replicative DNA helicase complex (9); Cell division > DNA replication > preinitiation > helicase auxiliary factor (CDT1) (3); Cell division > DNA replication > preinitiation > helicase loading factor (CDC6) (1); Cell division > DNA replication > preinitiation > DNA topoisomerase (TOP1) (1); Cell division > DNA replication > preinitiation > DNA topoisomerase (TOP2) (1); Cell division > DNA replication > preinitiation > chromatin stabilizing factor (TSK) (1)
